A KEGG organism pathway
Organism: Solanum dulcamara (climbing nightshade) (Eukaryotes > Plants > Eudicots > Nightshade family)
Derived from the reference map by orthology, which does not show that the pathway is active here.

Reactions:
Phosphatidylcholine => Linoleate. Phosphatidylcholine + H2O <=> 1-Acyl-sn-glycero-3-phosphocholine + Linoleate (R07064, EC 3.1.1.4). Catalysed by secretory phospholipase A2: 129891243; TAG lipase / steryl ester hydrolase / phospholipase A2 / LPA acyltransferase: 129876528, 129877889.
Linoleate => (9Z,11E)-(13S)-13-Hydroperoxyoctadeca-9,11-dienoic acid. Linoleate + Oxygen <=> (9Z,11E)-(13S)-13-Hydroperoxyoctadeca-9,11-dienoic acid (R03626, EC 1.13.11.12). Catalysed by lipoxygenase: 129887773, 129887775, 129880438, 129894099, 129882560.
Linoleate => 9(S)-HPODE. Linoleate + Oxygen <=> 9(S)-HPODE (R07057, EC 1.13.11.58). Catalysed by linoleate 9S-lipoxygenase: 129886182, 129886183, 129900524, 129888735, 129888736, 129888963, 129881808, 129882996.

This pathway is Linoleic acid metabolism - Solanum dulcamara (climbing nightshade).
KEGG pathway sdul00591
Class: Metabolism > Lipid metabolism
